Hopanoid biosynthesis in Metabacillus litoralis

Class: Secondary metabolite biosynthesis. Proteins placed by automatic annotation (unreviewed entries).

Other members. Genes: A6K24_24620 (A0A179SVI9), FS935_02805 (A0A5C6W9H5)
